Pathway: Inositol phosphate metabolism - Tuwongella immobilis
KEGG pathway tim00562
Organism: Tuwongella immobilis (Prokaryotes > Bacteria > Planctomycetota > Tuwongella)
The steps and any description are KEGG's general ones. This genome's genes are matched to them by orthology.
Only part of this genome's gene assignments is listed here.
Class: Metabolism > Carbohydrate metabolism

## Reactions
* Glycerone phosphate => D-Glyceraldehyde 3-phosphate. D-Glyceraldehyde 3-phosphate <=> Glycerone phosphate (R01015, EC 5.3.1.1). Catalysed by triosephosphate isomerase (TIM): GMBLW1_50110.
